MapMan bin: Protein biosynthesis > organelle machinery > mitochondrial ribosome > large ribosomal subunit proteome > component mtRPL19
Species: Ceratophyllum demersum
Database: MapMan bin assignment (PLAZA 5.0)
Identifier: 17.7.1.1.18
Parent bin: Protein biosynthesis > organelle machinery > mitochondrial ribosome > large ribosomal subunit proteome

Genes assigned to this bin (3):
- CDE12G0112
- CDE04G0585
- CDE06G0567
